# Cell cycle organisation > cytokinesis > preprophase microtubule organization > microtubule-based motor protein (Kinesin-14)

Organism: Chlamydomonas reinhardtii
Source: MapMan bin assignment (PLAZA 5.0)

Genes assigned to this bin (2):
- CHLRE_03g200600v5 (uncharacterized protein)
- CHLRE_16g656700v5 (uncharacterized protein)

Identifier: 13.4.1.6
Parent bin: Cell cycle organisation > cytokinesis > preprophase microtubule organization
